Organism: Oryza brachyantha
Source: MapMan bin assignment (PLAZA 5.0)

Component PsaJ (1):
OB03G46120

Component PsaK (1):
LOC102707227

Component PsaL (1):
- LOC102714420 (photosystem I reaction center subunit XI, chloroplastic)

Component PsaN (1):
- OB12G14980

Component PsaO (1):
OB04G19220

Component PsaD (1):
- OB03G21390

Component PsaE (1):
OB07G18480

Component PsaF (1):
OB03G43020

Component PsaH (1):
- LOC102718177 (photosystem I reaction center subunit VI, chloroplastic)

MapMan bin: Photosynthesis > photophosphorylation > photosystem I > PS-I complex
Identifier: 1.1.4.2
Parent bin: Photosynthesis > photophosphorylation > photosystem I
Child terms with annotated genes: Photosynthesis > photophosphorylation > photosystem I > PS-I complex > component PsaJ (1); Photosynthesis > photophosphorylation > photosystem I > PS-I complex > component PsaK (1); Photosynthesis > photophosphorylation > photosystem I > PS-I complex > component PsaL (1); Photosynthesis > photophosphorylation > photosystem I > PS-I complex > component PsaN (1); Photosynthesis > photophosphorylation > photosystem I > PS-I complex > component PsaO (1); Photosynthesis > photophosphorylation > photosystem I > PS-I complex > component PsaD (1); Photosynthesis > photophosphorylation > photosystem I > PS-I complex > component PsaE (1); Photosynthesis > photophosphorylation > photosystem I > PS-I complex > component PsaF (1); Photosynthesis > photophosphorylation > photosystem I > PS-I complex > component PsaH (1)
